Two-component system - Gracilinema caldarium
KEGG pathway scd02020
Organism: Gracilinema caldarium (Prokaryotes > Bacteria > Spirochaetota > Gracilinema)
Projected from a reference pathway through KEGG orthologs, so not all of it need apply to this organism.
Class: Environmental Information Processing > Signal transduction

Two-component signal transduction systems enable bacteria to sense, respond, and adapt to changes in their environment or in their intracellular state. Each two-component system consists of a sensor protein-histidine kinase (HK) and a response regulator (RR). In the prototypical two-component pathway, the sensor HK phosphorylates its own conserved His residue in response to a signal(s) in the environment. Subsequently, the phosphoryl group of HK is transferred onto a specific Asp residue on the RR. The activated RR can then effect changes in cellular physiology, often by regulating gene expression. Two-component pathways thus often enable cells to sense and respond to stimuli by inducing changes in transcription.

## Interactions and regulation (reference wiring, genes placed by orthology)
Key: -> activation, -| inhibition, => induced expression, =| repressed expression, --- binding, -+- dissociation, ..> indirect effect, -/- lost interaction, ... state change.
Orthophosphate is linked to Spica_0766 [phoR] (relation type not given)
Spica_0766 [phoR] -> Spica_0767 [phoB1]/Spica_2005 [phoB1] (phosphorylation)
Spica_0767 [phoB1]/Spica_2005 [phoB1] => Spica_0723 [ALP]
L-Fucose is linked to Spica_0307 [fusK] (relation type not given)
Spica_2130 [liaR] => Spica_2130 [liaR]
Nitrogen is linked to Spica_2579 [ntrY] (relation type not given)
Spica_2579 [ntrY] -> Spica_2580 [ntrX] (phosphorylation)
Spica_2580 [ntrX] => Spica_1649 [nifA]/Spica_1380 [nifA]
the complex of Spica_2534 [cheA] group (Spica_2534 [cheA], Spica_0798 [cheA], Spica_2344 [cheA], Spica_0958 [cheA]) + Spica_1945 [mcp] group (Spica_1945 [mcp], Spica_2545 [mcp], Spica_0846 [mcp], Spica_0861 [mcp], Spica_1994 [mcp], Spica_2006 [mcp], Spica_2412 [mcp], Spica_0656 [mcp], Spica_1882 [mcp], Spica_2341 [mcp], Spica_2345 [mcp], Spica_2611 [mcp], Spica_0019 [mcp], Spica_0048 [mcp], Spica_1169 [mcp], Spica_2399 [mcp], Spica_1019 [mcp]) + Spica_0802 [cheW] group (Spica_0802 [cheW], Spica_1517 [cheW], Spica_1806 [cheW], Spica_2342 [cheW], Spica_0959 [cheW]) -> Spica_0801 [cheY] group (Spica_0801 [cheY], Spica_2532 [cheY], Spica_0880 [cheY], Spica_2343 [cheY], Spica_0961 [cheY]); Spica_0800 [cheB]/Spica_2338 [cheB]/Spica_2766 [cheB] (phosphorylation)
Spica_0800 [cheB]/Spica_2338 [cheB]/Spica_2766 [cheB] -| Spica_1945 [mcp] group (demethylation)
Spica_0799 [cheR]/Spica_2340 [cheR]/Spica_2765 [cheR] -> Spica_1945 [mcp] group (methylation)
Spica_0083 [vanRB] => Spica_2733 [vanY]
Spica_2147 [yesM]/Spica_2213 [yesM]/Spica_2321 [yesM] -> Spica_2146 [yesN] group (Spica_2146 [yesN], Spica_1862 [yesN], Spica_2011 [yesN], Spica_2214 [yesN], Spica_2322 [yesN], Spica_0033 [yesN], Spica_2631 [yesN]) (phosphorylation)

## Genes
Spica_0766: multi-sensor signal transduction histidine kinase [K07636; EC 2.7.13.3]
Spica_0767: two component transcriptional regulator, winged helix family [K07658]
Spica_2005: two component transcriptional regulator, winged helix family [K07658]
Spica_0723: Alkaline phosphatase [K01077; EC 3.1.3.1]
Spica_1715: phosphate ABC transporter, periplasmic phosphate-binding protein [K02040]
Spica_0796: peptidase S1 and S6 chymotrypsin/Hap [K04771; EC 3.4.21.107]
Spica_1809: protease Do [K04771; EC 3.4.21.107]
Spica_0010: flagellin domain protein [K02406]
Spica_1127: flagellin domain protein [K02406]
Spica_1128: flagellin domain protein [K02406]
Spica_1521: RNA polymerase, sigma 28 subunit, FliA/WhiG [K02405]
Spica_1535: MotA/TolQ/ExbB proton channel [K02556]
Spica_0001: Chromosomal replication initiator protein dnaA [K02313]
Spica_0083: response regulator receiver protein [K18344]
Spica_2733: peptidase M15B and M15C DD-carboxypeptidase VanY/endolysin [K07260; EC 3.4.17.14]
Spica_2803: Malate dehydrogenase (oxaloacetate-decarboxylating) (NADP(+)) [K00027; EC 1.1.1.38]
Spica_0307: histidine kinase [K20263; EC 2.7.13.3]
Spica_1118: carbon storage regulator, CsrA [K03563]
Spica_2130: two component transcriptional regulator, LuxR family [K11618]
Spica_0863: hypothetical protein [K04751]
Spica_1646: glutamine synthetase catalytic region [K01915; EC 6.3.1.2]
Spica_2579: integral membrane sensor signal transduction histidine kinase [K13598; EC 2.7.13.3]
Spica_2580: putative two component, sigma54 specific, transcriptional regulator [K13599]
Spica_1649: transcriptional regulator, NifA subfamily, Fis Family [K02584]
Spica_1380: transcriptional regulator, NifA subfamily, Fis Family [K02584]
Spica_2485: two component, sigma54 specific, transcriptional regulator, Fis family [K07713]
Spica_2731: RNA polymerase, sigma 54 subunit, RpoN [K03092]
Spica_0799: MCP methyltransferase, CheR-type [K00575; EC 2.1.1.80]
Spica_2340: MCP methyltransferase, CheR-type [K00575; EC 2.1.1.80]
Spica_2765: MCP methyltransferase, CheR-type [K00575; EC 2.1.1.80]
Spica_1945: methyl-accepting chemotaxis sensory transducer [K03406]
Spica_2545: methyl-accepting chemotaxis sensory transducer with Cache sensor [K03406]
Spica_0846: methyl-accepting chemotaxis sensory transducer [K03406]
Spica_0861: methyl-accepting chemotaxis sensory transducer with Cache sensor [K03406]
Spica_1994: methyl-accepting chemotaxis sensory transducer [K03406]
Spica_2006: methyl-accepting chemotaxis sensory transducer with Cache sensor [K03406]
Spica_2412: methyl-accepting chemotaxis sensory transducer [K03406]
Spica_0656: methyl-accepting chemotaxis sensory transducer [K03406]
Spica_1882: methyl-accepting chemotaxis sensory transducer [K03406]
Spica_2341: methyl-accepting chemotaxis sensory transducer [K03406]
Spica_2345: hypothetical protein [K03406]
Spica_2611: methyl-accepting chemotaxis sensory transducer [K03406]
Spica_0019: methyl-accepting chemotaxis sensory transducer [K03406]
Spica_0048: methyl-accepting chemotaxis sensory transducer with Cache sensor [K03406]
Spica_1169: methyl-accepting chemotaxis sensory transducer with Cache sensor [K03406]
Spica_2399: methyl-accepting chemotaxis sensory transducer [K03406]
Spica_1019: methyl-accepting chemotaxis sensory transducer [K03406]
Spica_0802: CheW protein [K03408]
Spica_1517: CheW protein [K03408]
Spica_1806: CheW protein [K03408]
Spica_2342: CheW protein [K03408]
Spica_0959: MCP methyltransferase, CheR-type [K03408]
Spica_2534: CheA signal transduction histidine kinase [K03407; EC 2.7.13.3]
Spica_0798: CheA signal transduction histidine kinase [K03407; EC 2.7.13.3]
Spica_2344: CheA signal transduction histidine kinase [K03407; EC 2.7.13.3]
Spica_0958: CheA signal transduction histidine kinase [K03407; EC 2.7.13.3]
Spica_0801: response regulator receiver protein [K03413]
Spica_2532: response regulator receiver protein [K03413]
Spica_0880: response regulator receiver protein [K03413]
Spica_2343: response regulator receiver protein [K03413]
Spica_0961: response regulator receiver protein [K03413]
Spica_0800: response regulator receiver modulated CheB methylesterase [K03412; EC 3.1.1.61, 3.5.1.44]
Spica_2338: response regulator receiver modulated CheB methylesterase [K03412; EC 3.1.1.61, 3.5.1.44]
Spica_2766: response regulator receiver modulated CheB methylesterase [K03412; EC 3.1.1.61, 3.5.1.44]
Spica_2403: multi-sensor hybrid histidine kinase [K13587; EC 2.7.13.3]
Spica_0803: multi-sensor hybrid histidine kinase [K13587; EC 2.7.13.3]
Spica_0773: putative transcriptional regulator, Crp/Fnr family [K10914]
Spica_2147: multi-sensor signal transduction histidine kinase [K07718; EC 2.7.13.3]
Spica_2213: multi-sensor signal transduction histidine kinase [K07718; EC 2.7.13.3]
Spica_2321: integral membrane sensor signal transduction histidine kinase [K07718; EC 2.7.13.3]
Spica_2146: two component transcriptional regulator, AraC family [K07720]
Spica_1862: two component transcriptional regulator, AraC family [K07720]
Spica_2011: two component transcriptional regulator, AraC family [K07720]
Spica_2214: two component transcriptional regulator, AraC family [K07720]
Spica_2322: two component transcriptional regulator, AraC family [K07720]
Spica_0033: two component transcriptional regulator, AraC family [K07720]
Spica_2631: two component transcriptional regulator, AraC family [K07720]
Spica_2411: putative cache sensor protein [K08738]
Spica_0732: outer membrane protein [K12340]
Spica_0190: outer membrane protein [K12340]
Spica_0619: Pectinesterase [K01051; EC 3.1.1.11]
Spica_2444: Cellulase [K01179; EC 3.2.1.4]
Spica_2709: Cellulose 1,4-beta-cellobiosidase [K01179; EC 3.2.1.4]

## Compounds on the reference map, across all species
Oxygen; Orthophosphate; L-Glutamate; D-Glucose; Manganese; Oxaloacetate; Zinc cation; Succinate; L-Aspartate; L-Glutamine; Copper; Nitrite; D-Glucose 6-phosphate; Fumarate; (S)-Malate; Citrate; Acetoacetate; CO; Potassium cation; Nitrate; Hydrogen; Nickel; Magnesium cation; Ubiquinone; Nitric oxide; L-Noradrenaline; Nitrogen; L-Adrenaline; Menaquinone; L-Fucose; Trimethylamine N-oxide; Bacitracin; Tetrathionate; (3R)-3-Hydroxydodecanoyl-[acyl-carrier protein]; 2-Demethylmenaquinone; Fe-enterobactin; Vancomycin; Lead; Polymyxin B; N-(3-(S)-Hydroxybutyryl)homoserine lactone; 3-Hydroxy-palmitic acid methyl ester; Ramoplanin A2; Colistin sulfate; Fe3+; AI-2; 3',5'-Cyclic diGMP; CAI-1; 12-Methyltetradecanoic acid; cis-11-Methyl-2-dodecenoic acid; AIP-1; CSP; AIP-2; AIP-3; AIP-4; AgrD1 peptide

## Related pathways
Oxidative phosphorylation; Peptidoglycan biosynthesis; Nitrogen metabolism; Bacterial chemotaxis; Flagellar assembly; Bacterial secretion system
